Organism: Gossypium hirsutum
Source: MapMan bin assignment (PLAZA 5.0)

Exon Junction complex (43):
Gohir.A01G001100, Gohir.A01G013100, Gohir.A01G039100, Gohir.A01G177000, Gohir.A02G122300, Gohir.A02G133000, Gohir.A02G133100, Gohir.A03G210900, Gohir.A05G073100, Gohir.A05G127600, Gohir.A08G057900, Gohir.A09G084000, Gohir.A09G110960, Gohir.A10G079500, Gohir.A11G075100, Gohir.A12G091100, Gohir.A12G134400, Gohir.A13G059800, Gohir.A13G153000, Gohir.A13G218200, Gohir.A13G226600, Gohir.D01G000800, Gohir.D01G014400, Gohir.D01G026750, Gohir.D01G026800,
Gohir.D01G167800, Gohir.D02G232500, Gohir.D03G044400, Gohir.D03G044500, Gohir.D03G074200, Gohir.D05G076000, Gohir.D05G128500, Gohir.D08G067200, Gohir.D09G083800, Gohir.D09G107600, Gohir.D10G072000, Gohir.D11G079800, Gohir.D12G094500, Gohir.D12G138000, Gohir.D13G062200, Gohir.D13G157300, Gohir.D13G221900, Gohir.D13G232000

NMD Nonsense-Mediated Decay (39):
Gohir.A01G181800, Gohir.A03G003000, Gohir.A03G066500, Gohir.A03G215600, Gohir.A05G070900, Gohir.A06G179002, Gohir.A06G188800, Gohir.A07G119450, Gohir.A07G119500, Gohir.A07G177000, Gohir.A08G160500, Gohir.A09G004900, Gohir.A09G110450, Gohir.A09G174400, Gohir.A09G197800, Gohir.A11G004200, Gohir.A11G030881, Gohir.A12G044600, Gohir.A13G218800, Gohir.A13G223800, Gohir.D01G172900, Gohir.D02G237100, Gohir.D03G093100, Gohir.D03G169400, Gohir.D05G073800,
Gohir.D06G174100, Gohir.D06G197400, Gohir.D07G123700, Gohir.D07G182200, Gohir.D08G180800, Gohir.D09G004200, Gohir.D09G106800, Gohir.D09G171300, Gohir.D09G192400, Gohir.D11G003700, Gohir.D11G034200, Gohir.D12G043600, Gohir.D13G222500, Gohir.D13G228600

NGD No-Go Decay (15):
Gohir.A04G068200, Gohir.A12G118400, Gohir.A08G031700, Gohir.A06G106400, Gohir.D02G061400, Gohir.A05G065100, Gohir.D03G143700, Gohir.D05G067700, Gohir.D06G108600, Gohir.A03G024800, Gohir.D08G042800, Gohir.A02G056200, Gohir.A08G224000, Gohir.D08G244300, Gohir.D12G122200

MapMan bin: Protein biosynthesis > mRNA quality control
Identifier: 17.3
Parent bin: Protein biosynthesis
Child terms with annotated genes: Protein biosynthesis > mRNA quality control > Exon Junction complex (EJC) (43); Protein biosynthesis > mRNA quality control > NMD Nonsense-Mediated Decay (39); Protein biosynthesis > mRNA quality control > NGD No-Go Decay (15)
